# Phosphotransferase system (PTS) - Cupriavidus cauae
KEGG pathway ccax02060
Organism: Cupriavidus cauae (Prokaryotes > Bacteria > Betaproteobacteria > Cupriavidus)
The steps and any description are KEGG's general ones. This genome's genes are matched to them by orthology.
Class: Environmental Information Processing > Membrane transport

Interactions and regulation (reference wiring, genes placed by orthology)
  Key: -> activation, -| inhibition, => induced expression, =| repressed expression, --- binding, -+- dissociation, ..> indirect effect, -/- lost interaction, ... state change.
  ptsP -> KZ686_05425 [ptsH] (phosphorylation)
  KZ686_05425 [ptsH] -> KZ686_05420 [manXa] (phosphorylation)
  KZ686_05420 [manXa] is linked to D-Mannose 6-phosphate (relation type not given)
  D-Mannose is linked to KZ686_05420 [manXa] (relation type not given)
  Nitrogen is linked to ptsN (relation type not given)

Genes
  ptsP (KZ686_05430): phosphoenolpyruvate--protein phosphotransferase [K08483; EC 2.7.3.9]
  KZ686_05425: HPr family phosphocarrier protein [K02784]
  KZ686_05420: PTS sugar transporter subunit IIA [K02793; EC 2.7.1.191]
  ptsN (KZ686_05740): PTS IIA-like nitrogen regulatory protein PtsN [K02806; EC 2.7.1.-]
